Polyketide sugar unit biosynthesis - Corynebacterium singulare
KEGG pathway csx00523
Organism: Corynebacterium singulare (Prokaryotes > Bacteria > Actinomycetota > Corynebacterium)
The steps and any description are KEGG's general ones. This genome's genes are matched to them by orthology.
Class: Metabolism > Metabolism of terpenoids and polyketides

## dTDP-L-Rha biosynthesis, Glc-1P => dTDP-L-Rha (module M00793, complete in this genome)
1) D-Glucose 1-phosphate => dTDP-glucose. dTTP + D-Glucose 1-phosphate <=> Diphosphate + dTDP-glucose (R02328, EC 2.7.7.24). Catalysed by glucose-1-phosphate thymidylyltransferase: rmlA (CSING_01465).
2) dTDP-glucose => dTDP-4-oxo-6-deoxy-D-glucose. dTDP-glucose <=> dTDP-4-oxo-6-deoxy-D-glucose + H2O (R06513, EC 4.2.1.46). Catalysed by dTDP-glucose 4,6-dehydratase: rmlB (CSING_01475).
3) dTDP-4-oxo-6-deoxy-D-glucose <=> dTDP-4-dehydro-beta-L-rhamnose (R06514, EC 5.1.3.13). Catalysed by dTDP-4-dehydrorhamnose 3,5-epimerase/reductase: rmlD (CSING_01470).
4) dTDP-4-dehydro-beta-L-rhamnose => dTDP-L-rhamnose. dTDP-L-rhamnose + NADP+ <=> dTDP-4-dehydro-beta-L-rhamnose + NADPH + H+ (R02777, EC 1.1.1.133). Catalysed by dTDP-4-dehydrorhamnose 3,5-epimerase/reductase: rmlD.

## Compounds on the reference map, across all species
D-Glucose 1-phosphate; dTDP-4-dehydro-beta-L-rhamnose; dTDP-glucose; dTDP-6-deoxy-beta-L-talose; dTDP-L-rhamnose; dTDP-4-amino-4,6-dideoxy-D-glucose; dTDP-D-glucuronate; dTDP-3,4-dioxo-2,6-dideoxy-D-glucose; dTDP-D-fucose; dTDP-4-dimethylamino-4,6-dideoxy-5-C-methyl-D-allose; dTDP-4-oxo-5-C-methyl-L-rhamnose; dTDP-4-amino-4,6-dideoxy-5-C-methyl-D-allose; dTDP-4-oxo-6-deoxy-D-glucose; dTDP-3-oxo-6-deoxy-D-glucose; dTDP-3-oxo-4,6-dideoxy-D-glucose; dTDP-3-amino-3,4,6-trideoxy-D-glucose; dTDP-D-desosamine; dTDP-6-deoxy-D-allose; dTDP-3-methyl-4-oxo-2,6-dideoxy-L-allose; dTDP-L-mycarose; Maltol; dTDP-L-megosamine; dTDP-L-olivose; dTDP-L-oleandrose; dTDP-4-oxo-2,6-dideoxy-D-glucose; dTDP-3-amino-3,6-dideoxy-D-glucose; dTDP-4-oxo-6-deoxy-D-allose; dTDP-4-oxo-2,6-dideoxy-L-mannose; dTDP-4-oxo-2,6-dideoxy-D-allose; dTDP-D-mycaminose; dTDP-3-amino-2,3,6-trideoxy-4-keto-D-glucose; dTDP-5-dimethyl-L-lyxose; dTDP-3-oxo-2,6-dideoxy-D-glucose; dTDP-2,6-dideoxy-D-kanosamine; dTDP-D-angolosamine; dTDP-4-oxo-2,3,6-trideoxy-D-glucose; dTDP-4-amino-2,3,4,6-tetradeoxy-D-glucose; dTDP-D-forosamine; dTDP-3-methyl-4-oxo-2,6-dideoxy-D-glucose; dTDP-3-amino-3,6-dideoxy-alpha-D-galactopyranose; dTDP-3-dimethylamino-3,6-dideoxy-alpha-D-galactopyranose; dTDP-3-dehydro-6-deoxy-alpha-D-galactopyranose; dTDP-3-acetamido-3,6-dideoxy-alpha-D-galactopyranose; dTDP-alpha-D-fucofuranose; dTDP-3-O-methyl-4-oxo-2,6-dideoxy-L-mannose; dTDP-3-N,N-dimethylamino-2,3,6-trideoxy-4-keto-D-glucose; dTDP-3-N,N-dimethylamino-4-oxo-2,3,6-trideoxy-L-allose; dTDP-4-hydroxyamino-4,6-dideoxy-alpha-D-glucose; dTDP-4-deoxy-4-thio-alpha-D-digitoxose; dTDP-3-O-methyl-beta-L-rhamnose; dTDP-4-oxo-alpha-D-xylose; dTDP-4-oxo-2-deoxy-alpha-D-pentos-2-ene; dTDP-4-oxo-2-deoxy-beta-L-xylose; dTDP-4-amino-2,4-dideoxy-beta-L-xylose; dTDP-4-methylamino-2,4-dideoxy-beta-L-xylose; dTDP-4-ethylamino-3-O-methyl-2,4-dideoxy-L-threo-pentopyranose; dTDP-3-methyl-4-oxo-alpha-D-ribopyranose; dTDP-madurosamine

## Modules complete in this genome
  dTDP-L-Rha biosynthesis, Glc-1P => dTDP-L-Rha (M00793)

## Related pathways
  Novobiocin biosynthesis; Amino sugar and nucleotide sugar metabolism; Streptomycin biosynthesis
